One subsystem of Lactobacillus acidifarinae DSM 19394 (Tjmoutinho/Lactobacillus), a genome-scale metabolic model of Levilactobacillus acidifarinae DSM 19394 = JCM 15949: 4 reactions and 5 genes.
The model file names no subsystems; reactions are grouped by the subsystem or pathway that their identifiers have in BiGG, VMH, KEGG or MetaCyc, so a group may be only a fragment of its pathway.

1. L-cysteinylglycine dipeptidase, EC 3.4.11.1, 3.4.11.2, 3.4.11.23
   H2O + Cys-Gly ⇌ Glycine + L-Cysteine  (cytosol)
   Genes: (1423715_._3_._peg_._1416 or 1423715_._3_._peg_._2596) or 1423715_._3_._peg_._314

2. L-Glutamate:L-cysteine gamma-ligase (ADP-forming), EC 6.3.2.2
   ATP + L-Glutamate + L-Cysteine → ADP + Phosphate + H+ + gamma-Glutamylcysteine  (cytosol)
   Genes: 1423715_._3_._peg_._1735

3. glutathione gamma-glutamylaminopeptidase, EC 2.3.2.2, 3.4.19.13
   L-Glutamate + Cys-Gly → H2O + GSH  (cytosol)

4. Thiosulfate:thiol sulfurtransferase, EC 2.8.1.3
   2 GSH + H2S2O3 ⇌ H+ + Sulfite + Oxidized glutathione + H2S  (cytosol)
   Genes: 1423715_._3_._peg_._818

Subsystem: Glutathione metabolism